7,8-dihydroneopterin triphosphate biosynthesis in Prauserella marina

Class: Cofactor biosynthesis. Proteins placed by automatic annotation (unreviewed entries).

Sub-pathway: 7,8-dihydroneopterin triphosphate from GTP
Step 1 of 1: GTP cyclohydrolase I (EC 3.5.4.16). Genes: folE (SAMN05421630_104148, A0A1G6PZ12)
  GTP + H2O = 7,8-dihydroneopterin 3'-triphosphate + formate + H(+) [RHEA:17473]
